Polyketide sugar unit biosynthesis - Cupriavidus oxalaticus
KEGG pathway cox00523
Organism: Cupriavidus oxalaticus (Prokaryotes > Bacteria > Betaproteobacteria > Cupriavidus)
Genes are placed on KEGG's reference pathway by orthology. The organism may not use every step.
Class: Metabolism > Metabolism of terpenoids and polyketides

dTDP-L-Rha biosynthesis, Glc-1P => dTDP-L-Rha (module M00793, complete in this genome)
1. D-Glucose 1-phosphate => dTDP-glucose. dTTP + D-Glucose 1-phosphate <=> Diphosphate + dTDP-glucose (R02328, EC 2.7.7.24). Catalysed by glucose-1-phosphate thymidylyltransferase: rfbA (E0W60_00105), rfbA (E0W60_23655).
2. dTDP-glucose => dTDP-4-oxo-6-deoxy-D-glucose. dTDP-glucose <=> dTDP-4-oxo-6-deoxy-D-glucose + H2O (R06513, EC 4.2.1.46). Catalysed by dTDP-glucose 4,6-dehydratase: rfbB (E0W60_00095), rfbB (E0W60_23665).
3. dTDP-4-oxo-6-deoxy-D-glucose <=> dTDP-4-dehydro-beta-L-rhamnose (R06514, EC 5.1.3.13). Catalysed by dTDP-4-dehydrorhamnose 3,5-epimerase: rfbC (E0W60_00110), rfbC (E0W60_23650).
4. dTDP-4-dehydro-beta-L-rhamnose => dTDP-L-rhamnose. dTDP-L-rhamnose + NADP+ <=> dTDP-4-dehydro-beta-L-rhamnose + NADPH + H+ (R02777, EC 1.1.1.133). Catalysed by dTDP-4-dehydrorhamnose reductase: rfbD (E0W60_00100), rfbD (E0W60_23660).

Modules complete in this genome
dTDP-L-Rha biosynthesis, Glc-1P => dTDP-L-Rha (M00793)
